EMBL GEMs Bacillus salsus IBRC M10078: Carbohydrates and related molecules
Organism: Bacillus salsus IBRC M10078
14 reactions and 13 genes.
The model file names no subsystems; reactions are grouped by the subsystem or pathway that their identifiers have in BiGG, VMH, KEGG or MetaCyc, so a group may be only a fragment of its pathway.

1. Arabinose reductase, EC 1.1.1.2, 1.1.1.21
   L-Arabinose + H+ + NADPH <=> NADP+ + L Arabinitol  (cytosol)
   Genes: WP_090859869.1

2. Beta glucosidase  cellobiose, EC 3.2.1.21, 3.2.1.74
   H2O + Cellobiose => 2 D-Glucose  (extracellular space)
   Genes: WP_090856170.1

3. Beta glucosidase  methyl alpha D glucoside, EC 3.2.1.21
   H2O + Alpha Methyl D glucoside => D-Glucose + Methanol  (extracellular space)
   Genes: WP_090856170.1

4. Beta glucosidase, EC 3.2.1.21
   H2O + Beta Methylglucoside => D-Glucose + Methanol  (extracellular space)
   Genes: WP_090856170.1

5. FORAMD, EC 3.5.1.49
   H2O + Formamide => Formate + Ammonium  (cytosol)

6. Glucarate dehydratase, EC 4.2.1.40
   D-Glucarate => H2O + 5 Dehydro 4 deoxy D glucarate  (cytosol)
   Genes: WP_090858308.1

7. 5 dehydro 4 deoxyglucarate aldolase, EC 4.1.2.20
   5 Dehydro 4 deoxy D glucarate => Pyruvate + 2 Hydroxy 3 oxopropanoate  (cytosol)

8. 2 hydroxy 3 oxopropionate reductase  NAD, EC 1.1.1, 1.1.1.60
   (R)-Glycerate + NAD+ <=> H+ + NADH + 2 Hydroxy 3 oxopropanoate  (cytosol)
   Genes: WP_090850682.1

9. Glyoxalate carboligase, EC 4.1.1.47
   2 Glyoxylate + H+ => CO2 + 2 Hydroxy 3 oxopropanoate  (cytosol)
   Genes: WP_090852427.1

10. Gluconokinase, EC 2.7.1.12
   ATP + D Gluconate => 6-Phospho-D-gluconate + ADP + H+  (cytosol)
   Genes: WP_090855615.1

11. Alpha N arabinofuranosidase
   3 H2O + Alpha L Arabinan => 3 L-Arabinose  (extracellular space)
   Genes: WP_090849295.1 or WP_090849325.1

12. Maltodextrin glucosidase  dextrin
   2 H2O + Dextrin => 2 D-Glucose  (cytosol)
   Genes: WP_090854253.1

13. B phosphoglucomutase, EC 5.4.2.6
   Beta D glucose 6 phosphate <=> Beta D Glucose 1 phosphate  (cytosol)
   Genes: WP_090850921.1

14. Succinate dehydrogenase
   FADH2 [cytosol] + 2 H+ [extracellular space] + Menaquinone 7 [cytosol] => FAD [cytosol] + 2 H+ [cytosol] + Menaquinol 7 [cytosol]
   Genes: WP_090849038.1 and WP_090849040.1 and WP_090849042.1

Genes: WP_090859869.1, WP_090856170.1, WP_090858308.1, WP_090852427.1, WP_090855615.1, WP_090850682.1, WP_090849295.1, WP_090849325.1, WP_090854253.1, WP_090850921.1, WP_090849038.1, WP_090849040.1, WP_090849042.1